Organism: Tarenaya hassleriana
Source: MapMan bin assignment (PLAZA 5.0)

Preinitiation (26):
THA.LOC104825846, THA.LOC104808931, THA.LOC104811945, THA.LOC104806568, THA.LOC104812357, THA.LOC104826211, THA.LOC104800725, THA.LOC104812375, THA.LOC104801305, THA.LOC104800876, THA.LOC104799099, THA.LOC104803295, THA.LOC104820131, THA.LOC104816080, THA.LOC104809222, THA.LOC104817691, THA.LOC104805050, THA.LOC104821859, THA.LOC104820424, THA.LOC104801409, THA.LOC104821161, THA.LOC104822117, THA.LOC104825264, THA.LOC104819624, THA.LOC104811639,
THA.LOC104806124

Initiation (9):
THA.LOC104807811, THA.LOC104808789, THA.LOC104812498, THA.LOC104816318, THA.LOC104819509, THA.LOC104824313, THA.LOC104825943, THA.LOC104827096, THA.LOC104827330

Elongation (27):
THA.LOC104800207, THA.LOC104800216, THA.LOC104802929, THA.LOC104803594, THA.LOC104804633, THA.LOC104804847, THA.LOC104805250, THA.LOC104806192, THA.LOC104807138, THA.LOC104807895, THA.LOC104808089, THA.LOC104809335, THA.LOC104809417, THA.LOC104810934, THA.LOC104810945, THA.LOC104815801, THA.LOC104818425, THA.LOC104819400, THA.LOC104820303, THA.LOC104824475, THA.LOC104824562, THA.LOC104825491, THA.LOC104826301, THA.LOC104826411, THA.LOC104826426,
THA.LOC104826582, THA.LOC104827210

Maturation (6):
THA.LOC104824207, THA.LOC104824253, THA.LOC104811993, THA.LOC104800577, THA.LOC104818763, THA.LOC104808236

Telomere (21):
THA.LOC104799342, THA.LOC104799727, THA.LOC104800672, THA.LOC104800748, THA.LOC104805904, THA.LOC104806560, THA.LOC104807349, THA.LOC104808052, THA.LOC104808828, THA.LOC104810154, THA.LOC104810218, THA.LOC104810722, THA.LOC104810771, THA.LOC104812555, THA.LOC104816078, THA.LOC104816122, THA.LOC104822447, THA.LOC104826267, THA.LOC104826636, THA.LOC104826807, THA.LOC104827206

Endoreduplication (2):
THA.LOC104816314, THA.LOC104816912

MapMan bin: Cell cycle organisation > DNA replication
Identifier: 13.2
Parent bin: Cell cycle organisation
Child terms with annotated genes: Cell cycle organisation > DNA replication > preinitiation (26); Cell cycle organisation > DNA replication > initiation (9); Cell cycle organisation > DNA replication > elongation (27); Cell cycle organisation > DNA replication > maturation (6); Cell cycle organisation > DNA replication > telomere replication (21); Cell cycle organisation > DNA replication > endoreduplication (2)
